A KEGG organism pathway
Organism: Actinomyces weissii (Prokaryotes > Bacteria > Actinomycetota > Actinomyces)
The steps and any description are KEGG's general ones. This genome's genes are matched to them by orthology.

Genes
  JG540_01295: exo-alpha-sialidase [K01186; EC 3.2.1.18]
  JG540_02880: exo-alpha-sialidase [K01186; EC 3.2.1.18]
  JG540_06645: DUF4981 domain-containing protein [K01190; EC 3.2.1.23]
  JG540_01310: family 20 glycosylhydrolase [K12373; EC 3.2.1.52]
  JG540_04015: family 20 glycosylhydrolase [K12373; EC 3.2.1.52]
  JG540_09680: family 20 glycosylhydrolase [K12373; EC 3.2.1.52]
  JG540_09705: alpha-mannosidase [K01191; EC 3.2.1.24]

The pathway described above: Other glycan degradation - Actinomyces weissii
KEGG pathway awe00511
Class: Metabolism > Glycan biosynthesis and metabolism
